A KEGG organism pathway
Organism: Neorhizobium petrolearium (Prokaryotes > Bacteria > Alphaproteobacteria > Neorhizobium)
Projected from a reference pathway through KEGG orthologs, so not all of it need apply to this organism.

Reactions:
- epsilon-Caprolactone => 6-Hydroxyhexanoic acid. epsilon-Caprolactone + H2O <=> 6-Hydroxyhexanoic acid (R03751, EC 3.1.1.17). Catalysed by gluconolactonase: QEO92_20915.
- Adipyl-CoA => 5-Carboxy-2-pentenoyl-CoA. Adipyl-CoA + FAD <=> 5-Carboxy-2-pentenoyl-CoA + FADH2 (R06943, EC 1.3.99.-). Catalysed by acyl-CoA dehydrogenase: QEO92_33105.
- 5-Carboxy-2-pentenoyl-CoA => (3S)-3-Hydroxyadipyl-CoA. 5-Carboxy-2-pentenoyl-CoA + H2O <=> (3S)-3-Hydroxyadipyl-CoA (R06942, EC 4.2.1.17). Catalysed by enoyl-CoA hydratase: QEO92_26840; 3-hydroxyacyl-CoA dehydrogenase / enoyl-CoA hydratase / 3-hydroxybutyryl-CoA epimerase: QEO92_01050.
- (3S)-3-Hydroxyadipyl-CoA => 3-Oxoadipyl-CoA. (3S)-3-Hydroxyadipyl-CoA + NAD+ <=> 3-Oxoadipyl-CoA + NADH + H+ (R06941, EC 1.1.1.35). Catalysed by 3-hydroxyacyl-CoA dehydrogenase / enoyl-CoA hydratase / 3-hydroxybutyryl-CoA epimerase: QEO92_01050.
- 6-Hydroxyhexanoic acid => Adipate semialdehyde. 6-Hydroxyhexanoic acid + NAD+ <=> Adipate semialdehyde + NADH + H+ (R05283, EC 1.1.1.258). Catalysed by 6-hydroxyhexanoate dehydrogenase: QEO92_27350.

Compounds on the reference map, across all species:
Cyclohexanone; Cyclohexylamine; Cyclohexanol; 2-Hydroxycyclohexan-1-one; N-(6-Aminohexanoyl)-6-aminohexanoate; epsilon-Caprolactone; 3-Oxoadipyl-CoA; 6-Aminohexanoate; Cyclohexylsulfamate; 6-Hydroxyhexan-6-olide; trans-1,2-Cyclohexanediol; 1,8-Diazacyclotetradecane-2,9-dione; Adipate semialdehyde; 6-Hydroxyhexanoic acid; Adipate; Cyclohexane-1,2-dione; epsilon-Caprolactam; Cyclohexane; N-Cyclohexylformamide; Cyclohexyl isocyanide; cis-1,2-Cyclohexanediol; Adipyl-CoA; 5-Carboxy-2-pentenoyl-CoA; (3S)-3-Hydroxyadipyl-CoA; [N-(6-Aminohexanoyl)]n; 6-Aminohexanoate cyclic oligomer

This pathway is Caprolactam degradation - Neorhizobium petrolearium.
KEGG pathway npm00930
Class: Metabolism > Xenobiotics biodegradation and metabolism

Related pathways:
- Benzoate degradation
